Malonyl-CoA biosynthesis in Vibrio chagasii

Class: Lipid metabolism. Proteins placed by automatic annotation (unreviewed entries).

Sub-pathway: malonyl-CoA from acetyl-CoA
Step 1 of 1: biotin carboxylase (EC 6.3.4.14). Genes: BTO10_21605 (A0A2S7V0H6)
  N(6)-biotinyl-L-lysyl-[protein] + hydrogencarbonate + ATP = N(6)-carboxybiotinyl-L-lysyl-[protein] + ADP + phosphate + H(+) [RHEA:13501]
Step 1 of 1: acetyl-CoA carboxytransferase (EC 2.1.3.15). Genes: accD (BTO10_15500, A0A2S7VEZ0), accA (BTO10_18170, A0A2S7VGD8), accD (BTO10_17405, A0A2S7VHZ9)
  N(6)-carboxybiotinyl-L-lysyl-[protein] + acetyl-CoA = N(6)-biotinyl-L-lysyl-[protein] + malonyl-CoA [RHEA:54728]
